AGORA2 Campylobacter sp 10 1 50: Citric acid cycle
Organism: Campylobacter sp 10 1 50
16 reactions and 14 genes.

reaction | equation | compartment | EC | gene rule | PMID
ACONTa: aconitase (half-reaction A, Citrate hydro-lyase) | Citrate <=> cis-Aconitate + H2O | cytosol | 4.2.1.3 | HMPREF1019_RS01845 | -
ACONTb: aconitase (half-reaction B, Isocitrate hydro-lyase) | cis-Aconitate + H2O <=> Isocitrate | cytosol | 4.2.1.3 | HMPREF1019_RS01845 | -
OAASr: Oxaloacetate synthase, reversible | Citrate + CoA + H+ <=> Acetyl-CoA + H2O + Oxaloacetate | cytosol | 2.3.3.1, 2.3.3.3, 4.1.3.7 | HMPREF1019_RS06660 | -
MDH: Malate Dehydrogenase | L-malate + NAD+ <=> H+ + NADH + Oxaloacetate | cytosol | 1.1.1.299, 1.1.1.37 | HMPREF1019_RS01295 | -
PPCKr: phosphoenolpyruvate carboxykinase | ATP + Oxaloacetate <=> ADP + CO2 + Phosphoenolpyruvate | cytosol | 4.1.1.49 | HMPREF1019_RS03630 | -
OOR2r: 2-oxoglutarate synthase (rev) | CO2 + Reduced ferredoxin + Succinyl-CoA <=> 2-Oxoglutarate + CoA + Oxidized ferredoxin + H+ | cytosol | 1.2.7.3 | HMPREF1019_RS01285 or HMPREF1019_RS01275 or HMPREF1019_RS01280 or HMPREF1019_RS01290 | -
SUCD4: succinate dehyrdogenase | FADH2 + Ubiquinone-8 <=> FAD + Ubiquinol-8 | cytosol | 1.3.99.1 | (HMPREF1019_RS01265 or HMPREF1019_RS03300) and HMPREF1019_RS03305 | -
FRD2: fumarate reductase | Fumarate + Menaquinol 8 => Menaquinone 8 + Succinate | cytosol | 1.3.99.1 | (HMPREF1019_RS01265 or HMPREF1019_RS03300) or ((HMPREF1019_RS03300 or HMPREF1019_RS01265) and HMPREF1019_RS03305) | -
MDH3: Malate dehydrogenase (menaquinone 8 as acceptor) | L-malate + Menaquinone 8 => Menaquinol 8 + Oxaloacetate | cytosol | 1.1.5.4 | HMPREF1019_RS05590 | -
SUCD1: succinate dehydrogenase | FAD + Succinate <=> FADH2 + Fumarate | cytosol | 1.3.5.2 | (HMPREF1019_RS03300 or HMPREF1019_RS01265) and HMPREF1019_RS03305 and unknown gene | -
FRD3: fumarate reductase | 2-Demethylmenaquinol 8 + Fumarate => 2-Demethylmenaquinone 8 + Succinate | cytosol | 1.3.99.1 | (HMPREF1019_RS03300 or HMPREF1019_RS01265) or ((HMPREF1019_RS01265 or HMPREF1019_RS03300) and HMPREF1019_RS03305) | -
SUCDi: succinate dehydrogenase (irreversible) | Ubiquinone-8 + Succinate => Fumarate + Ubiquinol-8 | cytosol | 1.3.5.2 | (HMPREF1019_RS01265 or HMPREF1019_RS03300) or (HMPREF1019_RS03305 and (HMPREF1019_RS03300 or HMPREF1019_RS01265)) | -
FRD7: fumarate reductase | Fumarate + Ubiquinol-8 => Ubiquinone-8 + Succinate | cytosol | 1.3.99.1 | - | -
FUM: Fumarase | Fumarate + H2O <=> L-malate | cytosol | 4.2.1.2 | HMPREF1019_RS08560 or HMPREF1019_RS08565 | -
MALFADOi: (S)-Malate:FAD oxidoreductase, irreversible | FAD + L-malate => FADH2 + Oxaloacetate | cytosol | - | HMPREF1019_RS05590 | -
MDH2: Malate dehydrogenase (ubiquinone 8 as acceptor) | L-malate + Ubiquinone-8 => Oxaloacetate + Ubiquinol-8 | cytosol | 1.1.5.4 | HMPREF1019_RS05590 | -

Genes: HMPREF1019_RS01845, HMPREF1019_RS01265, HMPREF1019_RS03300, HMPREF1019_RS03305, HMPREF1019_RS08560, HMPREF1019_RS08565, HMPREF1019_RS05590, HMPREF1019_RS01295, HMPREF1019_RS06660, HMPREF1019_RS01285, HMPREF1019_RS01275, HMPREF1019_RS01280, HMPREF1019_RS01290, HMPREF1019_RS03630